Organism: Rhizophagus irregularis. Proteins placed by automatic annotation (unreviewed entries).

Sub-pathway: S-adenosyl-L-methionine from L-methionine
Step 1 of 1: methionine adenosyltransferase (EC 2.5.1.6). Genes: RhiirA4_390338 (A0A2I1FSR7)
  L-methionine + ATP + H2O = S-adenosyl-L-methionine + phosphate + diphosphate [RHEA:21080]

Not placed at a step:
Other members. Genes: RhiirA4_540649 (A0A2I1G876)

Pathway: S-adenosyl-L-methionine biosynthesis (amino-acid biosynthesis) in Rhizophagus irregularis.
